L-serine biosynthesis in Legionella fallonii LLAP-10

Class: Amino-acid biosynthesis. Proteins placed by automatic annotation (unreviewed entries).

Sub-pathway: L-serine from 3-phospho-D-glycerate
Step 1 of 3: phosphoglycerate dehydrogenase (EC 1.1.1.95); 2-oxoglutarate reductase (EC 1.1.1.399). Genes: LFA_3552 (A0A098G8T1)
  (2R)-3-phosphoglycerate + NAD(+) = 3-phosphooxypyruvate + NADH + H(+) [RHEA:12641]
  (R)-2-hydroxyglutarate + NAD(+) = 2-oxoglutarate + NADH + H(+) [RHEA:49612]
Step 2 of 3: phosphoserine transaminase (EC 2.6.1.52). Genes: serC (LFA_1364, A0A098G485), serC (LFA_3554, A0A098GA46)
  O-phospho-L-serine + 2-oxoglutarate = 3-phosphooxypyruvate + L-glutamate [RHEA:14329]
  4-(phosphooxy)-L-threonine + 2-oxoglutarate = (R)-3-hydroxy-2-oxo-4-phosphooxybutanoate + L-glutamate [RHEA:16573]
